Carbapenem biosynthesis - Streptococcus sobrinus
KEGG pathway ssob00332
Organism: Streptococcus sobrinus (Prokaryotes > Bacteria > Bacilli > Streptococcus)
Derived from the reference map by orthology, which does not show that the pathway is active here.
Class: Metabolism > Biosynthesis of other secondary metabolites

Reactions:
- L-Glutamate => L-Glutamyl 5-phosphate. ATP + L-Glutamate <=> ADP + L-Glutamyl 5-phosphate (R00239, EC 2.7.2.11). Catalysed by glutamate 5-kinase: proB (DK181_01770).
- L-Glutamyl 5-phosphate => L-Glutamate 5-semialdehyde. L-Glutamate 5-semialdehyde + Orthophosphate + NADP+ <=> L-Glutamyl 5-phosphate + NADPH + H+ (R03313, EC 1.2.1.41). Catalysed by glutamate-5-semialdehyde dehydrogenase: DK181_01775.
